Vesicle trafficking > exocytic trafficking > Exocyst complex
Acer truncatum, MapMan bin assignment (PLAZA 5.0)

Identifier: 22.5.1
Parent bin: Vesicle trafficking > exocytic trafficking
Child terms with annotated genes: Vesicle trafficking > exocytic trafficking > Exocyst complex > component EXO70 (13); Vesicle trafficking > exocytic trafficking > Exocyst complex > component SEC3 (1); Vesicle trafficking > exocytic trafficking > Exocyst complex > component SEC5 (1); Vesicle trafficking > exocytic trafficking > Exocyst complex > component SEC6 (4); Vesicle trafficking > exocytic trafficking > Exocyst complex > component SEC8 (1); Vesicle trafficking > exocytic trafficking > Exocyst complex > component SEC10 (2); Vesicle trafficking > exocytic trafficking > Exocyst complex > component SEC15 (2); Vesicle trafficking > exocytic trafficking > Exocyst complex > component EXO84 (5)

Vesicle trafficking > exocytic trafficking > Exocyst complex > component EXO70 (13):
Atru.chr12.1064, Atru.chr1.4069, Atru.chr3.4116, Atru.chr3.3803, Atru.chr8.457, Atru.chr1.2699, Atru.chr7.2655, Atru.chr8.1374, Atru.chr9.568, Atru.chr9.1045, Atru.chr3.3802, Atru.chr13.840, Atru.chr6.2611

Vesicle trafficking > exocytic trafficking > Exocyst complex > component SEC3 (1):
- Atru.chr13.574

Vesicle trafficking > exocytic trafficking > Exocyst complex > component SEC5 (1):
Atru.chr13.2145

Vesicle trafficking > exocytic trafficking > Exocyst complex > component SEC6 (4):
Atru.chr6.1390 Atru.chr13.1960 Atru.chr13.1894 Atru.chr7.57

Vesicle trafficking > exocytic trafficking > Exocyst complex > component SEC8 (1):
- Atru.chr12.845

Vesicle trafficking > exocytic trafficking > Exocyst complex > component SEC10 (2):
- Atru.chr5.579
- Atru.chr5.561

Vesicle trafficking > exocytic trafficking > Exocyst complex > component SEC15 (2):
Atru.chr1.1290, Atru.chr5.1125

Vesicle trafficking > exocytic trafficking > Exocyst complex > component EXO84 (5):
Atru.chr1.2778, Atru.chr11.1886, Atru.chr13.2017, Atru.chr5.1788, Atru.chr5.1797
